A KEGG organism pathway
Organism: Phycodurus eques (leafy seadragon) (Eukaryotes > Animals > Fishes > other Teleostei)
Projected from a reference pathway through KEGG orthologs, so not all of it need apply to this organism.

Reactions
1-Methylxanthine => 1-Methyluric acid. 1-Methylxanthine + H2O + Oxygen <=> 1-Methyluric acid + Hydrogen peroxide (R07942, EC 1.17.3.2). Catalysed by xanthine dehydrogenase/oxidase: xdh (133406575).
1,3,7-Trimethyluric acid => 3,6,8-Trimethylallantoin. 1,3,7-Trimethyluric acid + Oxygen + 2 H2O <=> 3,6,8-Trimethylallantoin + CO2 + Hydrogen peroxide (R07981, EC 1.7.3.3). Catalysed by urate oxidase: uox (133406414).
1,7-Dimethylxanthine <=> 5-Acetylamino-6-formylamino-3-methyluracil (R07940, EC 2.3.1.5). Catalysed by arylamine N-acetyltransferase: 133397884.
1,7-Dimethylxanthine => 1,7-Dimethyluric acid. 1,7-Dimethylxanthine + Oxygen + H2O <=> 1,7-Dimethyluric acid + Hydrogen peroxide (R07977, EC 1.17.3.2). Catalysed by xanthine dehydrogenase/oxidase: xdh.
Theobromine => 3,7-Dimethyluric acid. Theobromine + H2O + Oxygen <=> 3,7-Dimethyluric acid + Hydrogen peroxide (R07978, EC 1.17.3.2). Catalysed by xanthine dehydrogenase/oxidase: xdh.
7-Methylxanthine => 7-Methyluric acid. 7-Methylxanthine + Oxygen + H2O <=> 7-Methyluric acid + Hydrogen peroxide (R07979, EC 1.17.3.2). Catalysed by xanthine dehydrogenase/oxidase: xdh.

The pathway described above: Caffeine metabolism - Phycodurus eques (leafy seadragon)
KEGG pathway pee00232
Class: Metabolism > Biosynthesis of other secondary metabolites
